# Streptomycin biosynthesis - Yersinia entomophaga
KEGG pathway yeg00521
Organism: Yersinia entomophaga (Prokaryotes > Bacteria > Enterobacteria > Yersinia)
Derived from the reference map by orthology, which does not show that the pathway is active here.
Class: Metabolism > Biosynthesis of other secondary metabolites

dTDP-L-Rha biosynthesis, Glc-1P => dTDP-L-Rha (module M00793, partly present):
1. D-Glucose 1-phosphate => dTDP-glucose. dTTP + D-Glucose 1-phosphate <=> Diphosphate + dTDP-glucose (R02328, EC 2.7.7.24). Catalysed by glucose-1-phosphate thymidylyltransferase: PL78_07515.
2. dTDP-glucose => dTDP-4-oxo-6-deoxy-D-glucose. dTDP-glucose <=> dTDP-4-oxo-6-deoxy-D-glucose + H2O (R06513, EC 4.2.1.46). Catalysed by dTDP-glucose 4,6-dehydratase: PL78_07520.
3. dTDP-4-oxo-6-deoxy-D-glucose => dTDP-4-dehydro-beta-L-rhamnose. Reaction R06514. No gene is listed for this step.
4. dTDP-4-dehydro-beta-L-rhamnose => dTDP-L-rhamnose. Reaction R02777. No gene is listed for this step.

Further reactions:
- D-Glucose 1-phosphate <=> D-Glucose 6-phosphate (R08639, EC 5.4.2.2). Catalysed by phosphoglucomutase: PL78_01330.
- 1D-myo-Inositol 3-phosphate => myo-Inositol. 1D-myo-Inositol 3-phosphate + H2O <=> myo-Inositol + Orthophosphate (R01187, EC 3.1.3.25). Catalysed by myo-inositol-1(or 4)-monophosphatase: PL78_15435.
- D-Glucose => D-Glucose 6-phosphate. ATP + D-Glucose <=> ADP + D-Glucose 6-phosphate (R00299, EC 2.7.1.2). Catalysed by glucokinase: glk (PL78_16140).
